Vibrio alginolyticus K05K4
==========================

Carbohydrate-active enzymes of this genome, by CAZy family (locus or protein name [GenBank protein]).
Taxonomy ID: 663
Lineage: cellular organisms; Bacteria; Pseudomonadati; Pseudomonadota; Gammaproteobacteria; Vibrionales; Vibrionaceae; Vibrio; Vibrio harveyi group
Glycoside Hydrolases (GH) in 45 proteins; GlycosylTransferases (GT) in 38 proteins; Carbohydrate Esterases (CE) in 4 proteins; Auxiliary Activitys (AA) in 2 proteins; Carbohydrate-Binding Modules (CBM) in 20 proteins

GH1
  K05K4_47620 (BglB) [ARP21478.1]
GH2
  K05K4_45970 (CsxA) [ARP21314.1]
GH3
  K05K4_19050 (BglX) [ARP18739.1]
  K05K4_05370 (NagZ) [ARP17415.1]
GH4
  K05K4_43710 (PagL) [ARP21090.1]
  K05K4_27680 (LicH) [ARP19558.1]
GH8
  K05K4_08270 (BcsZ) [ARP17675.1]
GH9
  K05K4_25950 [ARP19415.1]
GH13
  K05K4_36670 (TaM) [ARP20394.1]
  K05K4_40120 (AmyS) [ARP20734.1]
  K05K4_33810 (Mals_2) [ARP20110.1]
  K05K4_33610 (NplT) [ARP20090.1]
  K05K4_34060 [ARP20135.1]
  K05K4_07120 (TreA) [ARP17582.1]
  K05K4_00090 (Mals_1) [ARP16916.1]
GH18+CBM5
  K05K4_48740 (ChiA) [ARP21583.1]
GH19
  K05K4_47530 [ARP21469.1]
  K05K4_43880 [ARP21107.1]
GH20
  K05K4_07750 (ChB) [ARP17624.1]
  K05K4_25970 [ARP19417.1]
  K05K4_37010 [ARP20428.1]
GH23
  K05K4_05480 [ARP17426.1]
  K05K4_46830 [ARP21400.1]
  K05K4_06670 [ARP17537.1]
  K05K4_05430 [ARP17421.1]
  K05K4_27420 [ARP19552.1]
GH23+CBM50+CBM50+CBM50
  K05K4_23810 (MltD) [ARP19205.1]
GH32
  K05K4_45470 (ScrB) [ARP21264.1]
GH36
  K05K4_11600 (RafA) [ARP17998.1]
GH73
  K05K4_08010 (Flgj_1) [ARP17649.1]
GH77
  K05K4_33780 (MalQ) [ARP20107.1]
GH94
  K05K4_25980 (ChbP) [ARP19418.1]
GH102
  K05K4_24910 (MltA) [ARP19315.1]
GH103
  K05K4_08960 (MltB) [ARP17744.1]
GHnc
  K05K4_26450 [ARP19465.1]
  K05K4_15960 [ARP18432.1]
  K05K4_21060 [ARP18936.1]
  K05K4_07210 (RlpA) [ARP17591.1]
GT1
  K05K4_03520 [ARP17248.1]
GT2
  K05K4_01760 (SunS) [ARP17072.1]
  K05K4_01850 [ARP17081.1]
  K05K4_15300 (Icaa_1) [ARP18366.1]
  K05K4_01750 (HyaD) [ARP17071.1]
  K05K4_23280 (Icaa_2) [ARP19154.1]
  K05K4_08250 (BcsA) [ARP17673.1]
  K05K4_02180 (EpsJ) [ARP17114.1]
  K05K4_09110 [ARP17758.1]
  K05K4_20450 [ARP18875.1]
  K05K4_02190 (TuaG) [ARP17115.1]
GT4
  K05K4_15360 (Gtf1) [ARP18372.1]
  K05K4_15380 (NeoD) [ARP18374.1]
  K05K4_02070 (Pglj_1) [ARP17103.1]
  K05K4_15370 (RfaG) [ARP18373.1]
  K05K4_15310 (Epsf_2) [ARP18367.1]
  K05K4_02090 (Pglj_2) [ARP17105.1]
  K05K4_36020 [ARP20329.1]
  K05K4_02100 (TuaC) [ARP17106.1]
  K05K4_36050 (KanF) [ARP20332.1]
GT5
  K05K4_10390 (GlgA) [ARP17880.1]
GT9
  K05K4_01770 (RfaQ) [ARP17073.1]
  K05K4_01910 (RfaF) [ARP17087.1]
GT19
  K05K4_23900 (LpxB) [ARP19214.1]
GT25
  K05K4_01920 [ARP17088.1]
  K05K4_01940 [ARP17090.1]
GT28
  K05K4_04320 (Murg_1) [ARP17323.1]
GT30
  K05K4_01900 (WaaA) [ARP17086.1]
GT35
  K05K4_33770 (Malp_1) [ARP20106.1]
GT51
  K05K4_33800 (Pona1) [ARP20109.1]
  K05K4_26080 (MrcB) [ARP19428.1]
  K05K4_28930 (MrcA) [ARP19672.1]
GT119
  K05K4_04520 (Ftsw_3) [ARP17332.1]
  K05K4_49100 (Mrdb_2) [ARP21619.1]
  K05K4_07220 (Mrdb_1) [ARP17592.1]
GT121
  K05K4_01950 [ARP17091.1]
  K05K4_15340 [ARP18370.1]
GTnc
  K05K4_15330 (TuaH) [ARP18369.1]
CE4+CBM12+CBM12
  K05K4_27720 (DeaA) [ARP19562.1]
CE9
  K05K4_08500 (NagA) [ARP17698.1]
CE11
  K05K4_04580 [ARP17338.1]
  K05K4_04410 (fragment) [ARP17325.1]
AA10+CBM5
  K05K4_48510 (Gbpa_2) [ARP21560.1]
AA10+CBM73
  K05K4_33990 (Gbpa_1) [ARP20128.1]
CBM5
  K05K4_17040 [ARP18540.1]
CBM5+CBM73+GH18
  K05K4_24280 (ChiD) [ARP19252.1]
CBM5+GH18+CBM5
  K05K4_41710 [ARP20891.1]
CBM5+GH19
  K05K4_06320 [ARP17503.1]
CBM34+GH13
  K05K4_21350 (MalZ) [ARP18965.1]
CBM41+CBM48+GH13
  K05K4_33630 (PulA) [ARP20092.1]
CBM48+GH13
  K05K4_33790 (GlgB) [ARP20108.1]
  K05K4_33570 (GlgX) [ARP20086.1]
CBM50
  K05K4_38300 (Mepm_5) [ARP20556.1]
  K05K4_31980 [ARP19927.1]
  K05K4_26710 (NlpD) [ARP19481.1]
CBM50+CBM50+CBM50
  K05K4_29570 (AmiB) [ARP19736.1]
CBM69
  K05K4_33600 [ARP20089.1]